Organism: Arabidopsis thaliana
Source: MapMan bin assignment (MapMan store resource 532)

Genes assigned to this bin (2):
- AT2G43460 (Ribosomal L38e protein family)
- AT3G59540 (Ribosomal L38e protein family)

MapMan bin: Protein biosynthesis > ribosome biogenesis > large ribosomal subunit (LSU) > LSU proteome > component eL38
Identifier: 17.1.2.1.40
Parent bin: Protein biosynthesis > ribosome biogenesis > large ribosomal subunit (LSU) > LSU proteome
